A KEGG organism pathway
Organism: Marinobacter shengliensis (Prokaryotes > Bacteria > other Gammaproteobacteria > Marinobacter)
Derived from the reference map by orthology, which does not show that the pathway is active here.

[Genes]
* wecA (MAALD49_25670): undecaprenyl-phosphate alpha-N-acetylglucosaminyl 1-phosphate transferase [K02851; EC 2.7.8.33, 2.7.8.35]
* rfe (MAALD49_25680): undecaprenyl-phosphate alpha-N-acetylglucosaminyl 1-phosphate transferase [K02851; EC 2.7.8.33, 2.7.8.35]

Name of this pathway: O-Antigen repeat unit biosynthesis - Marinobacter shengliensis
KEGG pathway mshe00542
Class: Metabolism > Glycan biosynthesis and metabolism
